Organism: Punica granatum
Source: MapMan bin assignment (PLAZA 5.0)

Genes assigned to this bin (1):
- PGR004G1253

MapMan bin: Multi-process regulation > RAM (Regulation of Ace2 and Morphogenesis) signalling > scaffold component (FRY)
Identifier: 27.12.5
Parent bin: Multi-process regulation > RAM (Regulation of Ace2 and Morphogenesis) signalling
